EEA1
Organism: Homo sapiens

Predicted complexes listed under this subunit:
1. SERPINB2, EEA1 [hu.MAP3]
2. IL24, EEA1, USP53 [hu.MAP3]
3. SERPINB2, EEA1, KLF16 [hu.MAP3]